Threonine and Lysine Metabolism in Jannaschia rubra CECT 5088
Subsystem of EMBL GEMs Jannaschia rubra CECT 5088, a genome-scale metabolic model of Jannaschia rubra CECT 5088. It holds 13 reactions and 16 genes.
The model file names no subsystems; reactions are grouped by the subsystem or pathway that their identifiers have in BiGG, VMH, KEGG or MetaCyc, so a group may be only a fragment of its pathway.

reaction | equation | compartment | EC | gene rule | PMID
ASPK: Aspartate kinase | L-Aspartate + ATP ⇌ 4-Phospho-L-aspartate + ADP | cytosol | 2.7.2.4 | WP_055682926.1 | -
ASAD: Aspartate-semialdehyde dehydrogenase | L-Aspartate 4-semialdehyde + Nicotinamide adenine dinucleotide phosphate + Phosphate ⇌ 4-Phospho-L-aspartate + H+ + Nicotinamide adenine dinucleotide phosphate - reduced | cytosol | 1.2.1.11 | WP_055681958.1 | -
ATHRDHr: L-allo-threonine dehydrogenase | L-Allo-threonine + Nicotinamide adenine dinucleotide phosphate ⇌ L-2-Amino-3-oxobutanoate + H+ + Nicotinamide adenine dinucleotide phosphate - reduced | cytosol | 1.1.1.381 | WP_055683345.1 or WP_055683592.1 | -
HSDy: Homoserine dehydrogenase (NADPH) | L-Homoserine + Nicotinamide adenine dinucleotide phosphate ⇌ L-Aspartate 4-semialdehyde + H+ + Nicotinamide adenine dinucleotide phosphate - reduced | cytosol | 1.1.1.3 | WP_055682560.1 | -
DHDPS: Dihydrodipicolinate synthase | L-Aspartate 4-semialdehyde + Pyruvate → 2,3-Dihydrodipicolinate + H+ + 2 H2O | cytosol | - | WP_055683118.1 | -
DHDPRy: Dihydrodipicolinate reductase (NADPH) | 2,3-Dihydrodipicolinate + H+ + Nicotinamide adenine dinucleotide phosphate - reduced → Nicotinamide adenine dinucleotide phosphate + 2,3,4,5-Tetrahydrodipicolinate | cytosol | 1.3.1.26 | WP_055681054.1 | -
THDPS: Tetrahydrodipicolinate succinylase | H2O + Succinyl-CoA + 2,3,4,5-Tetrahydrodipicolinate → Coenzyme A + N-Succinyl-2-L-amino-6-oxoheptanedioate | cytosol | 2.3.1.117 | WP_055681940.1 or WP_055682126.1 | -
SDPTA: Succinyldiaminopimelate transaminase | 2-Oxoglutarate + N-Succinyl-LL-2,6-diaminoheptanedioate ⇌ L-Glutamate + N-Succinyl-2-L-amino-6-oxoheptanedioate | cytosol | 2.6.1.17 | WP_055682010.1 or WP_055683161.1 | -
HSK: Homoserine kinase | ATP + L-Homoserine → ADP + H+ + O-Phospho-L-homoserine | cytosol | 2.7.1.39 | - | -
THRS: Threonine synthase | H2O + O-Phospho-L-homoserine → Phosphate + L-Threonine | cytosol | 4.2.3.1 | WP_055680987.1 | -
SDPDS: Succinyl-diaminopimelate desuccinylase | H2O + N-Succinyl-LL-2,6-diaminoheptanedioate → LL-2,6-Diaminoheptanedioate + Succinate | cytosol | 3.5.1.18 | WP_055681936.1 or WP_055683041.1 | -
DAPE: Diaminopimelate epimerase | LL-2,6-Diaminoheptanedioate ⇌ Meso-2,6-Diaminoheptanedioate | cytosol | 5.1.1.7 | WP_055682089.1 | -
DAPDC: Diaminopimelate decarboxylase | Meso-2,6-Diaminoheptanedioate + H+ → CO2 + L-Lysine | cytosol | 4.1.1.20 | WP_055681754.1 | -

Genes: WP_055681958.1, WP_055682926.1, WP_055683345.1, WP_055683592.1, WP_055681754.1, WP_055682089.1, WP_055681054.1, WP_055683118.1, WP_055682560.1, WP_055681936.1, WP_055683041.1, WP_055682010.1, WP_055683161.1, WP_055681940.1, WP_055682126.1, WP_055680987.1